Phytoene biosynthesis in Mobilicoccus pelagius NBRC 104925

Class: Carotenoid biosynthesis. Proteins placed by automatic annotation (unreviewed entries).

Other members. Genes: crtB (MOPEL_135_00180, H5UVM2)
